A KEGG organism pathway
Organism: Thalassomonas haliotis (Prokaryotes > Bacteria > other Gammaproteobacteria > Thalassomonas)
Genes are placed on KEGG's reference pathway by orthology. The organism may not use every step.

Reaction sequence 1
1. UMP <=> UDP. ATP + UMP <=> ADP + UDP (R00158, EC 2.7.4.22). Catalysed by uridylate kinase: pyrH (H3N35_19480).
2. UDP <=> UTP. ATP + UDP <=> ADP + UTP (R00156, EC 2.7.4.6). Catalysed by nucleoside-diphosphate kinase: ndk (H3N35_04250).
3. UTP => CTP. ATP + UTP + Ammonia <=> ADP + Orthophosphate + CTP (R00571, EC 6.3.4.2). Catalysed by CTP synthase: H3N35_04980. Alternatively: ATP + UTP + L-Glutamine + H2O <=> ADP + Orthophosphate + CTP + L-Glutamate (R00573, EC 6.3.4.2). Catalysed by CTP synthase: H3N35_04980.
4. CTP <=> CDP. ATP + CDP <=> ADP + CTP (R00570, EC 2.7.4.6). Catalysed by nucleoside-diphosphate kinase: ndk.

Reaction sequence 2
1. ADP => dADP. dADP + Thioredoxin disulfide + H2O <=> Thioredoxin + ADP (R02017, EC 1.17.4.1). Catalysed by ribonucleoside-diphosphate reductase alpha chain: nrdA (H3N35_14960); ribonucleoside-diphosphate reductase beta chain: nrdB (H3N35_14965).
2. dADP => dATP. ATP + dADP <=> ADP + dATP (R01137, EC 2.7.4.6). Catalysed by nucleoside-diphosphate kinase: ndk.
3. New starting compound: GDP => dGDP. dGDP + Thioredoxin disulfide + H2O <=> GDP + Thioredoxin (R02019, EC 1.17.4.1). Catalysed by ribonucleoside-diphosphate reductase alpha chain: nrdA; ribonucleoside-diphosphate reductase beta chain: nrdB.
4. dGDP => dGTP. ATP + dGDP <=> ADP + dGTP (R01857, EC 2.7.4.6). Catalysed by nucleoside-diphosphate kinase: ndk.
5. New starting compound: CDP => dCDP. dCDP + Thioredoxin disulfide + H2O <=> Thioredoxin + CDP (R02024, EC 1.17.4.1). Catalysed by ribonucleoside-diphosphate reductase alpha chain: nrdA; ribonucleoside-diphosphate reductase beta chain: nrdB.
6. dCDP <=> dCTP. ATP + dCDP <=> ADP + dCTP (R02326, EC 2.7.4.6). Catalysed by nucleoside-diphosphate kinase: ndk.
7. New starting compound: UDP => dUDP. dUDP + Thioredoxin disulfide + H2O <=> Thioredoxin + UDP (R02018, EC 1.17.4.1). Catalysed by ribonucleoside-diphosphate reductase alpha chain: nrdA; ribonucleoside-diphosphate reductase beta chain: nrdB.
8. dUDP <=> dUTP. ATP + dUDP <=> ADP + dUTP (R02331, EC 2.7.4.6). Catalysed by nucleoside-diphosphate kinase: ndk.

Reaction sequence 3
1. L-Glutamine => Carbamoyl phosphate. 2 ATP + L-Glutamine + HCO3- + H2O <=> 2 ADP + Orthophosphate + L-Glutamate + Carbamoyl phosphate (R00575, EC 6.3.5.5). Catalysed by carbamoyl-phosphate synthase large subunit: carB (H3N35_11075); carbamoyl-phosphate synthase small subunit: carA (H3N35_11070).
2. Carbamoyl phosphate => N-Carbamoyl-L-aspartate. Carbamoyl phosphate + L-Aspartate <=> Orthophosphate + N-Carbamoyl-L-aspartate (R01397, EC 2.1.3.2). Catalysed by aspartate carbamoyltransferase catalytic subunit: H3N35_22480.
3. N-Carbamoyl-L-aspartate <=> (S)-Dihydroorotate. (S)-Dihydroorotate + H2O <=> N-Carbamoyl-L-aspartate (R01993, EC 3.5.2.3). Catalysed by dihydroorotase: pyrC (H3N35_13020).
4. (S)-Dihydroorotate <=> Orotate. (S)-Dihydroorotate + Quinone <=> Orotate + Hydroquinone (R01868, EC 1.3.5.2). Catalysed by dihydroorotate dehydrogenase: pyrD (H3N35_15775).
5. Orotate + 5-Phospho-alpha-D-ribose 1-diphosphate <=> Orotidine 5'-phosphate. Orotidine 5'-phosphate + Diphosphate <=> Orotate + 5-Phospho-alpha-D-ribose 1-diphosphate (R01870, EC 2.4.2.10). Catalysed by orotate phosphoribosyltransferase: pyrE (H3N35_26205).
6. Orotidine 5'-phosphate => UMP. Orotidine 5'-phosphate <=> UMP + CO2 (R00965, EC 4.1.1.23). Catalysed by orotidine-5'-phosphate decarboxylase: pyrF (H3N35_14900).

Reaction sequence 4 (genes listed for only part of it)
1. UDP => dUDP. Reaction R02018 (nrdA, nrdB), as in step 7 of reaction sequence 2.
2. dUDP <=> dUTP. Reaction R02331 (ndk), as in step 8 of reaction sequence 2.
3. dUTP => dUMP. Reaction R02100. No gene is listed for this step.
4. dUMP => dTMP. dUMP + 5,10-Methylenetetrahydrofolate <=> Dihydrofolate + dTMP (R02101, EC 2.1.1.45). Catalysed by thymidylate synthase: H3N35_06665.
5. dTMP => dTDP. ATP + dTMP <=> ADP + dTDP (R02094, EC 2.7.4.9). Catalysed by dTMP kinase: H3N35_15875.
6. dTDP <=> dTTP. ATP + dTDP <=> ADP + dTTP (R02093, EC 2.7.4.6). Catalysed by nucleoside-diphosphate kinase: ndk.

Further reactions
  Uracil => UMP. UMP + Diphosphate <=> Uracil + 5-Phospho-alpha-D-ribose 1-diphosphate (R00966, EC 2.4.2.9). Catalysed by uracil phosphoribosyltransferase: upp (H3N35_11665).
  UMP => Uridine. UMP + H2O <=> Uridine + Orthophosphate (R00963, EC 3.1.3.5, 3.1.3.-). Catalysed by 5'/3'-nucleotidase: surE (H3N35_05020); pyrimidine 5'-nucleotidase: yjjG (H3N35_27060).
  Uridine => UMP. ATP + Uridine <=> ADP + UMP (R00964, EC 2.7.1.48). Catalysed by uridine kinase: udk (H3N35_11685).
  UMP => Uracil. UMP + H2O <=> Uracil + D-Ribose 5-phosphate (R12955, EC 3.2.2.10). Catalysed by pyrimidine/purine-5'-nucleotide nucleosidase: H3N35_19580.
  Uridine => UMP. UTP + Uridine <=> UDP + UMP (R00967). Catalysed by uridine kinase: udk.
  Uridine => UMP. GTP + Uridine <=> GDP + UMP (R00968, EC 2.7.1.48). Catalysed by uridine kinase: udk.
  Uridine => UMP. ITP + Uridine <=> IDP + UMP (R00970). Catalysed by uridine kinase: udk.
  Uridine => UMP. dGTP + Uridine <=> dGDP + UMP (R01880). Catalysed by uridine kinase: udk.
  Uridine => UMP. dTTP + Uridine <=> dTDP + UMP (R02097). Catalysed by uridine kinase: udk.
  Uridine => UMP. dCTP + Uridine <=> dCDP + UMP (R02327). Catalysed by uridine kinase: udk.
  Uridine => UMP. dUTP + Uridine <=> dUDP + UMP (R02332). Catalysed by uridine kinase: udk.
  dUMP => dUDP. ATP + dUMP <=> ADP + dUDP (R02098, EC 2.7.4.9). Catalysed by dTMP kinase: H3N35_15875.
  dUMP => Deoxyuridine. dUMP + H2O <=> Deoxyuridine + Orthophosphate (R02102, EC 3.1.3.5, 3.1.3.89, 3.1.3.-). Catalysed by 5'/3'-nucleotidase: surE; 5'-deoxynucleotidase: yfbR (H3N35_10620); pyrimidine 5'-nucleotidase: yjjG.
  Deoxyuridine => dUMP. ATP + Deoxyuridine <=> ADP + dUMP (R02099, EC 2.7.1.21). Catalysed by thymidine kinase: H3N35_11670.
  Deoxyuridine <=> Uracil. Deoxyuridine + Orthophosphate <=> Uracil + 2-Deoxy-D-ribose 1-phosphate (R02484, EC 2.4.2.4). Catalysed by thymidine phosphorylase: deoA (H3N35_11660), H3N35_19365.
  dTMP => Thymidine. dTMP + H2O <=> Thymidine + Orthophosphate (R01569, EC 3.1.3.5, 3.1.3.89, 3.1.3.-). Catalysed by 5'/3'-nucleotidase: surE; 5'-deoxynucleotidase: yfbR; pyrimidine 5'-nucleotidase: yjjG.
  Thymidine => dTMP. ATP + Thymidine <=> ADP + dTMP (R01567, EC 2.7.1.21). Catalysed by thymidine kinase: H3N35_11670.
  dTMP => Thymine. dTMP + H2O <=> Thymine + 2-Deoxy-D-ribose 1-phosphate (R12956, EC 3.2.2.10). Catalysed by pyrimidine/purine-5'-nucleotide nucleosidase: H3N35_19580.
  Thymidine <=> Thymine + 2-Deoxy-D-ribose 1-phosphate. Thymidine + Orthophosphate <=> Thymine + 2-Deoxy-D-ribose 1-phosphate (R01570, EC 2.4.2.4). Catalysed by thymidine phosphorylase: deoA, H3N35_19365.
  dTTP => dTMP. dTTP + H2O <=> dTMP + Diphosphate (R11323, EC 3.6.1.9, 3.6.1.-). Catalysed by nucleoside triphosphate diphosphatase: mazG (H3N35_04945); nucleoside triphosphate pyrophosphatase: maf (H3N35_22285).
  UTP => UMP. UTP + H2O <=> UMP + Diphosphate (R00662, EC 3.6.1.9, 3.6.1.-). Catalysed by nucleoside triphosphate diphosphatase: mazG; nucleoside triphosphate pyrophosphatase: maf; UTP pyrophosphatase: H3N35_20320.
  UTP => dUTP. UTP + Formate <=> dUTP + CO2 + H2O (R11635, EC 1.1.98.6). Catalysed by ribonucleoside-triphosphate reductase (formate): nrdD (H3N35_17640).
  CTP => CMP. CTP + H2O <=> CMP + Diphosphate (R00515, EC 3.6.1.9, 3.6.1.-). Catalysed by nucleoside triphosphate diphosphatase: mazG; nucleoside triphosphate pyrophosphatase: maf.
  CMP => Cytosine. CMP + H2O <=> Cytosine + D-Ribose 5-phosphate (R00510, EC 3.2.2.10). Catalysed by pyrimidine/purine-5'-nucleotide nucleosidase: H3N35_19580.
  Cytosine => Uracil. Cytosine + H2O <=> Uracil + Ammonia (R00974, EC 3.5.4.1). Catalysed by cytosine/creatinine deaminase: H3N35_10020.
  Cytidine => CMP. ATP + Cytidine <=> ADP + CMP (R00513, EC 2.7.1.48). Catalysed by uridine kinase: udk.
  CMP => Cytidine. CMP + H2O <=> Cytidine + Orthophosphate (R00511, EC 3.1.3.5, 3.1.3.-). Catalysed by 5'/3'-nucleotidase: surE; pyrimidine 5'-nucleotidase: yjjG.
  Cytidine => CMP. UTP + Cytidine <=> UDP + CMP (R00516). Catalysed by uridine kinase: udk.
  CMP <=> CDP. ATP + CMP <=> ADP + CDP (R00512, EC 2.7.4.25). Catalysed by CMP/dCMP kinase: cmk (H3N35_14925).
  dCMP => Deoxycytidine. dCMP + H2O <=> Deoxycytidine + Orthophosphate (R01664, EC 3.1.3.5, 3.1.3.89, 3.1.3.-). Catalysed by 5'/3'-nucleotidase: surE; 5'-deoxynucleotidase: yfbR; pyrimidine 5'-nucleotidase: yjjG.
  dCMP <=> dCDP. ATP + dCMP <=> ADP + dCDP (R01665, EC 2.7.4.25). Catalysed by CMP/dCMP kinase: cmk.
  2'-Deoxy-5-hydroxymethylcytidine-5'-diphosphate => 2'-Deoxy-5-hydroxymethylcytidine-5'-triphosphate. 2'-Deoxy-5-hydroxymethylcytidine-5'-diphosphate + ATP <=> 2'-Deoxy-5-hydroxymethylcytidine-5'-triphosphate + ADP (R00139, EC 2.7.4.6). Catalysed by nucleoside-diphosphate kinase: ndk.
  Deoxycytidine => Deoxyuridine. Deoxycytidine + H2O <=> Deoxyuridine + Ammonia (R02485, EC 3.5.4.5). Catalysed by cytidine deaminase: H3N35_11655.
  dCTP => dUTP. dCTP + H2O <=> dUTP + Ammonia (R02325, EC 3.5.4.13). Catalysed by dCTP deaminase: dcd (H3N35_11895).
  Cytidine => CMP. GTP + Cytidine <=> GDP + CMP (R00517, EC 2.7.1.48). Catalysed by uridine kinase: udk.
  Cytidine => CMP. dATP + Cytidine <=> dADP + CMP (R01548). Catalysed by uridine kinase: udk.
  Cytidine => Uridine. Cytidine + H2O <=> Uridine + Ammonia (R01878, EC 3.5.4.5). Catalysed by cytidine deaminase: H3N35_11655.
  Cytidine => CMP. dGTP + Cytidine <=> dGDP + CMP (R02091). Catalysed by uridine kinase: udk.
  Cytidine => CMP. dCTP + Cytidine <=> dCDP + CMP (R02371). Catalysed by uridine kinase: udk.
  Cytidine => CMP. dUTP + Cytidine <=> dUDP + CMP (R02372). Catalysed by uridine kinase: udk.
  CTP => dCTP. CTP + Formate <=> dCTP + CO2 + H2O (R11636, EC 1.1.98.6). Catalysed by ribonucleoside-triphosphate reductase (formate): nrdD.
  5-Methylcytosine => Thymine. 5-Methylcytosine + H2O <=> Thymine + Ammonia (R01411, EC 3.5.4.1). Catalysed by cytosine/creatinine deaminase: H3N35_10020.
  3'-UMP => Uridine. 3'-UMP + H2O <=> Uridine + Orthophosphate (R01877, EC 3.1.3.6). Catalysed by 5'/3'-nucleotidase: surE.
  3'-CMP => Cytidine. 3'-CMP + H2O <=> Cytidine + Orthophosphate (R02370, EC 3.1.3.6). Catalysed by 5'/3'-nucleotidase: surE.

This pathway is Pyrimidine metabolism - Thalassomonas haliotis.
KEGG pathway that00240
Class: Metabolism > Nucleotide metabolism

Modules complete in this genome
  Pyrimidine ribonucleotide biosynthesis, UMP => UDP/UTP,CDP/CTP (M00052)
  Deoxyribonucleotide biosynthesis, ADP/GDP/CDP/UDP => dATP/dGTP/dCTP/dUTP (M00053)
